# alpha-Linolenic acid metabolism - Aeromicrobium yanjiei
KEGG pathway aef00592
Organism: Aeromicrobium yanjiei (Prokaryotes > Bacteria > Actinomycetota > Aeromicrobium)
Projected from a reference pathway through KEGG orthologs, so not all of it need apply to this organism.
Class: Metabolism > Lipid metabolism

Reactions
* OPC8-CoA => trans-2-Enoyl-OPC8-CoA. OPC8-CoA + FAD <=> trans-2-Enoyl-OPC8-CoA + FADH2 (R07888, EC 1.3.3.6). Catalysed by acyl-CoA oxidase: GEV26_16325.
* 3-Oxo-OPC8-CoA => OPC6-CoA. OPC6-CoA + Acetyl-CoA <=> CoA + 3-Oxo-OPC8-CoA (R07891, EC 2.3.1.16). Catalysed by acetyl-CoA acyltransferase: GEV26_03310, GEV26_09655.
* OPC6-CoA => trans-2-Enoyl-OPC6-CoA. OPC6-CoA + FAD <=> trans-2-Enoyl-OPC6-CoA + FADH2 (R07892, EC 1.3.3.6). Catalysed by acyl-CoA oxidase: GEV26_16325.
* 3-Oxo-OPC6-CoA => OPC4-CoA. OPC4-CoA + Acetyl-CoA <=> CoA + 3-Oxo-OPC6-CoA (R07895, EC 2.3.1.16). Catalysed by acetyl-CoA acyltransferase: GEV26_03310, GEV26_09655.
* OPC4-CoA => trans-2-Enoyl-OPC4-CoA. OPC4-CoA + FAD <=> trans-2-Enoyl-OPC4-CoA + FADH2 (R07896, EC 1.3.3.6). Catalysed by acyl-CoA oxidase: GEV26_16325.
* 3-Oxo-OPC4-CoA => (+)-7-Isojasmonic acid CoA. (+)-7-Isojasmonic acid CoA + Acetyl-CoA <=> CoA + 3-Oxo-OPC4-CoA (R07899, EC 2.3.1.16). Catalysed by acetyl-CoA acyltransferase: GEV26_03310, GEV26_09655.
